Organism: Gallaecimonas pentaromativorans. Proteins placed by automatic annotation (unreviewed entries).

Sub-pathway: 1-deoxy-D-xylulose 5-phosphate from D-glyceraldehyde 3-phosphate and pyruvate
Step 1 of 1: 1-deoxy-D-xylulose-5-phosphate synthase (EC 2.2.1.7). Genes: dxs (EDC28_11531, A0A3N1NJF2)
  D-glyceraldehyde 3-phosphate + pyruvate + H(+) = 1-deoxy-D-xylulose 5-phosphate + CO2 [RHEA:12605]

Pathway: 1-deoxy-D-xylulose 5-phosphate biosynthesis (metabolic intermediate biosynthesis) in Gallaecimonas pentaromativorans.
